TCA cycle (plant)

Organism: Nymphaea colorata
Source: Plant Reactome R-NCO-1119533; GO: tricarboxylic acid cycle (GO:0006099)

Inferred computationally, by protein orthology, from the curated rice pathway; names of forms and residue numbers follow that pathway's proteins.

Parent pathway: Generation of precursor metabolites and energy

Steps, following the curated links (steps without a link are placed after those that make their inputs):

Reaction 1: malate + NAD+ <=> oxaloacetate + NADH + H+
Equation: MAL + NAD+ -> OA + NADH + H+
Compartment: mitochondrial matrix
Catalyst: NC1G0179860, L-malate dehydrogenase (NAD+) activity (EC 1.1.1.37)
Where:
  MAL = (S)-malate(2-)
  OA = oxaloacetate(2-)
Next: step 2

Reaction 2: oxaloacetate + acetyl-CoA + H2O => citrate + CoA-SH
Equation: OA + Ac-CoA + H2O -> CIT + CoA-SH
Compartment: mitochondrial matrix
Catalyst: NC3G0205140, obsolete citrate (Si)-synthase activity (EC 2.3.3.1)
Where:
  Ac-CoA = acetyl-CoA(4-)
  CIT = citrate(3-)
  CoA-SH = coenzyme A(4-)
Follows, from another pathway: pyruvate + CoA-SH + NAD+ => acetyl-CoA + CO2 + NADH + H+ (in Mitochondrial pyruvate metabolism)
Next: step 3

Reaction 3: citrate <=> isocitrate
Equation: CIT -> ISCIT
Compartment: mitochondrial matrix
Catalyst: Homologues of aconitate hydratase 2 (LOC_OS03G04410.1), aconitate hydratase activity (EC 4.2.1.3)
Where:
  ISCIT = D-threo-isocitrate(3-)
  Homologues of aconitate hydratase 2 (LOC_OS03G04410.1) = any of NC1G0134750, NC11G0121830
Next: step 4

Reaction 4: isocitrate + NAD+ => 2-oxoglutarate + CO2 + NADH + H+
Equation: ISCIT + NAD+ -> 2OG + CO2 + NADH + H+
Compartment: mitochondrial matrix
Catalyst: IDH (NAD) complex, isocitrate dehydrogenase (NAD+) activity (EC 1.1.1.41)
Where:
  2OG = 2-oxoglutarate(2-)
  IDH (NAD) complex = complex of NC11G0117190, Homologues of IDH (NAD) c (LOC_OS01G16900.1)
  Homologues of IDH (NAD) c (LOC_OS01G16900.1) = any of NC12G0250190, NC12G0250140, NC10G0066070
Next: step 5

Reaction 5: 2-oxoglutarate + coA-SH + NAD+ => succinyl-CoA + CO2 + NADH + H+
Equation: 2OG + CoA-SH + NAD+ -> SUCC-CoA + CO2 + NADH + H+
Compartment: mitochondrial matrix
Catalyst: OGDH complex, obsolete oxoglutarate dehydrogenase (NAD+) activity (EC 1.2.1.105)
Where:
  SUCC-CoA = succinyl-CoA(5-)
  OGDH complex = complex of NC5G0263760, Homologues of 2-oxoglutarate dehydrogenase E2 component putative, LPDE3-1 (LOC_OS01G22520.1) (NC10G0142970)
  Homologues of 2-oxoglutarate dehydrogenase E2 component putative = any of NC8G0305510, NC2G0037940
Next: step 6

Reaction 6: succinyl-CoA + ADP + orthophosphate => succinate + ATP + CoA-SH
Equation: SUCC-CoA + ADP + Pi -> SUCCA + ATP + CoA-SH
Compartment: mitochondrial matrix
Catalyst: SCS dimer, succinate-CoA ligase (ADP-forming) activity (EC 6.2.1.5)
Where:
  SUCCA = succinate(2-)
  SCS dimer = complex of NC5G0048930, NC4G0237520
Next: step 7

Reaction 7: succinate + ubiquinone => fumarate + ubiquinol
Equation: SUCCA [mitochondrial matrix] + CoQ [mitochondrial inner membrane] -> FUMA [mitochondrial matrix] + QH2 [mitochondrial inner membrane]
Catalyst: SDH complex [mitochondrial inner membrane], succinate dehydrogenase (quinone) activity (EC 1.3.5.1)
Where:
  CoQ = coenzyme Q10
  FUMA = fumarate(2-)
  QH2 = ubiquinol
  SDH complex = complex of NC9G0170840, SDH2 subunits, Ghost homologue of SDH3 subunits, Ghost homologue of SDH4 (LOC_Os01g70980)
  SDH2 subunits = any of NC2G0003910, NC6G0040560

Reaction 8: MAL [mitochondrial matrix]->PYR [mitochondrial matrix]
Equation: MAL + NAD+ -> PYR + NADH + H+ + CO2
Compartment: mitochondrial matrix
Catalyst: NC12G0185860, malate dehydrogenase (decarboxylating) (NAD+) activity (EC 1.1.1.39)
Where:
  PYR = pyruvate

Participating genes (18): NC10G0066070, NC10G0142970, NC11G0117190, NC11G0121830, NC12G0185860, NC12G0250140, NC12G0250190, NC1G0134750, NC1G0179860, NC2G0003910, NC2G0037940, NC3G0205140, NC4G0237520, NC5G0048930, NC5G0263760, NC6G0040560, NC8G0305510, NC9G0170840